Pathway: Selenocompound metabolism - Companilactobacillus alimentarius
KEGG pathway lali00450
Organism: Companilactobacillus alimentarius (Prokaryotes > Bacteria > Bacilli > Companilactobacillus)
Genes are placed on KEGG's reference pathway by orthology. The organism may not use every step.
Class: Metabolism > Metabolism of other amino acids

Reactions:
L-Seryl-tRNA(Sec) + Selenophosphoric acid => L-Selenocysteinyl-tRNA(Sec). L-Seryl-tRNA(Sec) + Selenophosphoric acid <=> L-Selenocysteinyl-tRNA(Sec) + Orthophosphate (R08219, EC 2.9.1.1). Catalysed by L-seryl-tRNA(Ser) seleniumtransferase: LA20249_07720.
L-Selenocystathionine => Selenohomocysteine. L-Selenocystathionine + H2O <=> Selenohomocysteine + Ammonia + Pyruvate (R04941, EC 4.4.1.13). Catalysed by cysteine-S-conjugate beta-lyase: LA20249_04015; cysteine-S-conjugate beta-lyase: LA20249_01215.
L-Selenomethionine => Selenomethionyl-tRNA(Met). ATP + L-Selenomethionine + tRNA(Met) <=> AMP + Diphosphate + Selenomethionyl-tRNA(Met) (R04773, EC 6.1.1.10). Catalysed by methionyl-tRNA synthetase: LA20249_06360.
Selenite => Hydrogen selenide. Hydrogen selenide + 3 NADP+ + 3 H2O <=> Selenite + 3 NADPH + 5 H+ (R03596, EC 1.8.1.9). Catalysed by thioredoxin reductase (NADPH): LA20249_05000.
Methylselenic acid => Methaneselenol. 2 NADPH + 2 H+ + Methylselenic acid <=> 2 NADP+ + 2 H2O + Methaneselenol (R09372, EC 1.8.1.9). Catalysed by thioredoxin reductase (NADPH): LA20249_05000.
